7-cyano-7-deazaguanine biosynthesis in Nitrosomonas supralitoralis

Class: Purine metabolism. Proteins placed by automatic annotation (unreviewed entries).

Member: 6-carboxytetrahydropterin synthase (EC 4.1.2.50). Genes: queD (C7H79_04605, A0A2P7NXJ5)
  7,8-dihydroneopterin 3'-triphosphate + H2O = 6-carboxy-5,6,7,8-tetrahydropterin + triphosphate + acetaldehyde + 2 H(+) [RHEA:27966]
Member: 7-carboxy-7-deazaguanine synthase (EC 4.3.99.3). Genes: queE (C7H79_07215, A0A2P7NVS8)
  6-carboxy-5,6,7,8-tetrahydropterin + H(+) = 7-carboxy-7-carbaguanine + NH4(+) [RHEA:27974]
Member: 7-cyano-7-deazaguanine synthase (EC 6.3.4.20). Genes: queC (C7H79_07210, A0A2P7NVT3)
  7-carboxy-7-carbaguanine + NH4(+) + 2 ATP = 7-cyano-7-carbaguanine + 2 AMP + 2 diphosphate + 2 H(+) [RHEA:27982]
